L-cysteine biosynthesis in Desulfitobacterium dichloroeliminans LMG P-21439

Class: Amino-acid biosynthesis. Proteins placed by automatic annotation (unreviewed entries).

Sub-pathway: L-cysteine from L-serine
Step 1 of 2: serine O-acetyltransferase (EC 2.3.1.30). Genes: Desdi_0410 (L0F5M5)
  L-serine + acetyl-CoA = O-acetyl-L-serine + CoA [RHEA:24560]
Step 2 of 2: cysteine synthase (EC 2.5.1.47). Genes: Desdi_0928 (L0F5I9), Desdi_1096 (L0F6N9)
  O-acetyl-L-serine + hydrogen sulfide = L-cysteine + acetate [RHEA:14829]
